Aminoacyl-tRNA biosynthesis - Allorhizobium ampelinum
KEGG pathway avi00970
Organism: Allorhizobium ampelinum (Prokaryotes > Bacteria > Alphaproteobacteria > Allorhizobium)
Projected from a reference pathway through KEGG orthologs, so not all of it need apply to this organism.
Class: Genetic Information Processing > Translation

Reactions
L-Tyrosine => L-Tyrosyl-tRNA(Tyr). ATP + L-Tyrosine + tRNA(Tyr) <=> AMP + Diphosphate + L-Tyrosyl-tRNA(Tyr) (R02918, EC 6.1.1.1). Catalysed by tyrosyl-tRNA synthetase: tyrS (Avi_2046).
L-Alanine => L-Alanyl-tRNA. ATP + L-Alanine + tRNA(Ala) <=> AMP + Diphosphate + L-Alanyl-tRNA (R03038, EC 6.1.1.7). Catalysed by alanyl-tRNA synthetase: alaS (Avi_2557).
L-Arginine => L-Arginyl-tRNA(Arg). ATP + L-Arginine + tRNA(Arg) <=> AMP + Diphosphate + L-Arginyl-tRNA(Arg) (R03646, EC 6.1.1.19). Catalysed by arginyl-tRNA synthetase: argS (Avi_2675).
L-Asparaginyl-tRNA(Asn) => L-Aspartyl-tRNA(Asn). L-Asparaginyl-tRNA(Asn) + L-Glutamate + Orthophosphate + ADP <=> L-Aspartyl-tRNA(Asn) + L-Glutamine + ATP + H2O (R04212, EC 6.3.5.6). Catalysed by aspartyl-tRNA(Asn)/glutamyl-tRNA(Gln) amidotransferase subunit A: gatA (Avi_1773), gatA (Avi_5648), gatA (Avi_5886), gatA (Avi_7392); aspartyl-tRNA(Asn)/glutamyl-tRNA(Gln) amidotransferase subunit B: gatB (Avi_1781); aspartyl-tRNA(Asn)/glutamyl-tRNA(Gln) amidotransferase subunit C: gatC (Avi_1770).
L-Cysteine => L-Cysteinyl-tRNA(Cys). ATP + L-Cysteine + tRNA(Cys) <=> AMP + Diphosphate + L-Cysteinyl-tRNA(Cys) (R03650, EC 6.1.1.16). Catalysed by cysteinyl-tRNA synthetase: cysS (Avi_1487).
Glutaminyl-tRNA => L-Glutamyl-tRNA(Gln). Glutaminyl-tRNA + L-Glutamate + Orthophosphate + ADP <=> L-Glutamyl-tRNA(Gln) + L-Glutamine + ATP + H2O (R03905, EC 6.3.5.7). Catalysed by aspartyl-tRNA(Asn)/glutamyl-tRNA(Gln) amidotransferase subunit A: gatA; aspartyl-tRNA(Asn)/glutamyl-tRNA(Gln) amidotransferase subunit B: gatB; aspartyl-tRNA(Asn)/glutamyl-tRNA(Gln) amidotransferase subunit C: gatC.
Glycine => Glycyl-tRNA(Gly). ATP + Glycine + tRNA(Gly) <=> AMP + Diphosphate + Glycyl-tRNA(Gly) (R03654, EC 6.1.1.14). Catalysed by glycyl-tRNA synthetase alpha chain: glyQ (Avi_0951); glycyl-tRNA synthetase beta chain: glyS (Avi_0956).
L-Histidine => L-Histidyl-tRNA(His). ATP + L-Histidine + tRNA(His) <=> AMP + Diphosphate + L-Histidyl-tRNA(His) (R03655, EC 6.1.1.21). Catalysed by histidyl-tRNA synthetase: hisS (Avi_5801).
L-Isoleucine => L-Isoleucyl-tRNA(Ile). ATP + L-Isoleucine + tRNA(Ile) <=> AMP + Diphosphate + L-Isoleucyl-tRNA(Ile) (R03656, EC 6.1.1.5). Catalysed by isoleucyl-tRNA synthetase: ileS (Avi_5819).
L-Leucine => L-Leucyl-tRNA. ATP + L-Leucine + tRNA(Leu) <=> AMP + Diphosphate + L-Leucyl-tRNA (R03657, EC 6.1.1.4). Catalysed by leucyl-tRNA synthetase: leuS (Avi_4381).
L-Lysine => L-Lysyl-tRNA. ATP + L-Lysine + tRNA(Lys) <=> AMP + Diphosphate + L-Lysyl-tRNA (R03658, EC 6.1.1.6). Catalysed by lysyl-tRNA synthetase, class II: lysS (Avi_3856).
L-Methionine => L-Methionyl-tRNA. ATP + L-Methionine + tRNA(Met) <=> AMP + Diphosphate + L-Methionyl-tRNA (R03659, EC 6.1.1.10). Catalysed by methionyl-tRNA synthetase: metS (Avi_2158).
L-Methionyl-tRNA + 10-Formyltetrahydrofolate <=> Tetrahydrofolate + N-Formylmethionyl-tRNA (R03940, EC 2.1.2.9). Catalysed by methionyl-tRNA formyltransferase: fmt (Avi_0541).
L-Phenylalanine => L-Phenylalanyl-tRNA(Phe). ATP + L-Phenylalanine + tRNA(Phe) <=> AMP + Diphosphate + L-Phenylalanyl-tRNA(Phe) (R03660, EC 6.1.1.20). Catalysed by phenylalanyl-tRNA synthetase alpha chain: pheS (Avi_0208); phenylalanyl-tRNA synthetase beta chain: pheT (Avi_0209).
L-Proline => L-Prolyl-tRNA(Pro). ATP + L-Proline + tRNA(Pro) <=> AMP + Diphosphate + L-Prolyl-tRNA(Pro) (R03661, EC 6.1.1.15). Catalysed by prolyl-tRNA synthetase: proS (Avi_1739).
L-Serine => L-Seryl-tRNA(Ser). ATP + L-Serine + tRNA(Ser) <=> AMP + Diphosphate + L-Seryl-tRNA(Ser) (R03662, EC 6.1.1.11). Catalysed by seryl-tRNA synthetase: serS (Avi_2665).
L-Threonine => L-Threonyl-tRNA(Thr). ATP + L-Threonine + tRNA(Thr) <=> AMP + Diphosphate + L-Threonyl-tRNA(Thr) (R03663, EC 6.1.1.3). Catalysed by threonyl-tRNA synthetase: thrS (Avi_2211).
L-Tryptophan => L-Tryptophanyl-tRNA(Trp). ATP + L-Tryptophan + tRNA(Trp) <=> AMP + Diphosphate + L-Tryptophanyl-tRNA(Trp) (R03664, EC 6.1.1.2). Catalysed by tryptophanyl-tRNA synthetase: trpS (Avi_0427).
L-Valine => L-Valyl-tRNA(Val). ATP + L-Valine + tRNA(Val) <=> AMP + Diphosphate + L-Valyl-tRNA(Val) (R03665, EC 6.1.1.9). Catalysed by valyl-tRNA synthetase: valS (Avi_2683).
L-Aspartate => L-Aspartyl-tRNA(Asp). tRNA(Asp) + L-Aspartate + ATP <=> L-Aspartyl-tRNA(Asp) + Diphosphate + AMP (R05577, EC 6.1.1.12). Catalysed by aspartyl-tRNA synthetase: Avi_1592.
L-Glutamate => L-Glutamyl-tRNA(Glu). tRNA(Glu) + L-Glutamate + ATP <=> L-Glutamyl-tRNA(Glu) + Diphosphate + AMP (R05578, EC 6.1.1.17). Catalysed by glutamyl-tRNA synthetase: gltX (Avi_3858).
L-Serine => L-Seryl-tRNA(Sec). ATP + L-Serine + tRNA(Sec) <=> AMP + Diphosphate + L-Seryl-tRNA(Sec) (R08218, EC 6.1.1.11). Catalysed by seryl-tRNA synthetase: serS.
L-Seryl-tRNA(Sec) => L-Selenocysteinyl-tRNA(Sec). L-Seryl-tRNA(Sec) + Selenophosphoric acid <=> L-Selenocysteinyl-tRNA(Sec) + Orthophosphate (R08219, EC 2.9.1.1). Catalysed by L-seryl-tRNA(Ser) seleniumtransferase: selA (Avi_5094).

Other genes on the map
Avi_4597: tRNA-Ala [K14218]
Avi_4552: tRNA-Ala [K14218]
Avi_4580: tRNA-Ala [K14218]
Avi_6552: tRNA-Ala [K14218]
Avi_6555: tRNA-Ala [K14218]
Avi_4595: tRNA-Arg [K14219]
Avi_4570: tRNA-Arg [K14219]
Avi_4582: tRNA-Arg [K14219]
Avi_4575: tRNA-Arg [K14219]
Avi_4590: tRNA-Asn [K14220]
Avi_4562: tRNA-Asp [K14221]
Avi_4563: tRNA-Asp [K14221]
Avi_4584: tRNA-Cys [K14222]
Avi_4593: tRNA-Gln [K14223]
Avi_4559: tRNA-Gln [K14223]
Avi_4586: tRNA-Glu [K14224]
Avi_4588: tRNA-Glu [K14224]
Avi_4587: tRNA-Glu [K14224]
Avi_4576: tRNA-Gly [K14225]
Avi_4566: tRNA-Gly [K14225]
Avi_4556: tRNA-Gly [K14225]
Avi_4558: tRNA-His [K14226]
Avi_4551: tRNA-Ile [K14227]
Avi_6554: tRNA-Ile [K14227]
Avi_6551: tRNA-Ile [K14227]
Avi_4579: tRNA-Ile [K14227]
Avi_4571: tRNA-Leu [K14228]
Avi_4578: tRNA-Leu [K14228]
Avi_4568: tRNA-Leu [K14228]
Avi_4554: tRNA-Leu [K14228]
Avi_4585: tRNA-Leu [K14228]
Avi_4583: tRNA-Lys [K14229]
Avi_4589: tRNA-Lys [K14229]
Avi_4573: tRNA-Met [K14230]
Avi_4553: tRNA-Met [K14230]
Avi_4581: tRNA-Met [K14230]
Avi_6553: tRNA-Met [K14230]
Avi_6556: tRNA-Met [K14230]
Avi_4572: tRNA-Met [K14230]
Avi_4594: tRNA-Phe [K14231]
Avi_4561: tRNA-Pro [K14232]
Avi_4592: tRNA-Pro [K14232]
Avi_4569: tRNA-Pro [K14232]
Avi_6557: tRNA-Ser [K14233]
Avi_4577: tRNA-Ser [K14233]
Avi_4560: tRNA-Ser [K14233]
Avi_4596: tRNA-Ser [K14233]
Avi_4564: tRNA-Thr [K14234]
Avi_4555: tRNA-Thr [K14234]
Avi_4557: tRNA-Thr [K14234]
Avi_4567: tRNA-Trp [K14235]
Avi_4565: tRNA-Tyr [K14236]
Avi_4574: tRNA-Val [K14237]
Avi_4591: tRNA-Val [K14237]
